Purine metabolism in unclassified Succinivibrionaceae (metagenomic species pangenome msp_1463)
Subsystem of Gut microbiome atlas model msp_1463, a genome-scale metabolic model of unclassified Succinivibrionaceae (metagenomic species pangenome msp_1463). It holds 48 reactions.
The model file names no subsystems; reactions are grouped by the subsystem or pathway that their identifiers have in BiGG, VMH, KEGG or MetaCyc, so a group may be only a fragment of its pathway.

reaction | equation | compartment | EC | gene rule | PMID
rxn00062: ATP phosphohydrolase (protein-secreting) | H2O + ATP → ADP + Phosphate + H+ | cytosol | 3.6.1.3, 3.6.1.5, 3.6.1.8, 3.6.1.15, 3.6.3.1, 3.6.3.2, 3.6.3.3, 3.6.3.4, 3.6.3.5, 3.6.3.6, 3.6.3.7, 3.6.3.8, 3.6.3.9, 3.6.3.10, 3.6.3.11, 3.6.3.12, 3.6.3.14, 3.6.3.15, 3.6.3.16, 3.6.3.17, 3.6.3.18, 3.6.3.19, 3.6.3.20, 3.6.3.21, 3.6.3.22, 3.6.3.23, 3.6.3.24, 3.6.3.25, 3.6.3.26, 3.6.3.27, 3.6.3.28, 3.6.3.29, 3.6.3.30, 3.6.3.31, 3.6.3.32, 3.6.3.33, 3.6.3.34, 3.6.3.35, 3.6.3.36, 3.6.3.37, 3.6.3.38, 3.6.3.39, 3.6.3.40, 3.6.3.41, 3.6.3.42, 3.6.3.43, 3.6.3.44, 3.6.3.46, 3.6.3.47, 3.6.3.48, 3.6.3.49, 3.6.3.50, 3.6.3.51, 3.6.3.52, 3.6.3.53, 3.6.4.1, 3.6.4.2, 3.6.4.3, 3.6.4.4, 3.6.4.5, 3.6.4.6, 3.6.4.7, 3.6.4.8, 3.6.4.9, 3.6.4.10, 3.6.4.11, 3.6.1.- | - | -
rxn00065: ATP pyrophosphate-lyase (cyclizing) | ATP → PPi + cAMP | cytosol | 4.6.1.1 | - | -
rxn00140: Adenosine 3',5'-phosphate 5'-nucleotidohydrolase | H2O + cAMP → AMP | cytosol | 3.1.4.17 | - | -
rxn00095: P1,P4-Bis(5'-nucleosyl)-tetraphosphate nucleotidebisphosphohydrolase | H2O + AppppA → 2 ADP | cytosol | 3.6.1.41 | - | -
rxn00097: ATP:AMP phosphotransferase | ATP + AMP ⇌ 2 ADP | cytosol | 2.7.4.3 | - | -
rxn00114: ATP:carbamate phosphotransferase | ATP + CO2 + NH3 ⇌ ADP + H+ + Carbamoylphosphate | cytosol | 2.7.2.2 | - | -
rxn00131: AMP phosphoribohydrolase | H2O + AMP ⇌ ribose-5-phosphate + Adenine | cytosol | 3.2.2.4 | - | -
rxn00139: AMP:pyrophosphate phosphoribosyltransferase | PRPP + Adenine → PPi + AMP | cytosol | 2.4.2.7, 2.4.2.8 | - | -
rxn00242: Guanosine-3',5'-bis(diphosphate) 3'-pyrophosphohydrolase | H2O + Guanosine 3',5'-bis(diphosphate) → PPi + GDP | cytosol | 3.1.7.2 | - | -
rxn00301: Guanosine 5'-triphosphate pyrophosphohydrolase | H2O + GTP → PPi + GMP | cytosol | 3.6.1.8, 3.6.1.19 | - | -
rxn00239: ATP:(d)GMP phosphotransferase | ATP + GMP ⇌ ADP + GDP | cytosol | 2.7.4.8 | - | -
rxn00913: Guanosine 5'-monophosphate phosphohydrolase | H2O + GMP → Phosphate + H+ + Guanosine | cytosol | 3.1.3.5, 3.1.3.5 | - | -
rxn01548: guanosine:orthophosphate ribosyltransferase | Phosphate + H+ + Guanosine ⇌ Guanine + Ribose 1-phosphate | cytosol | 2.4.2.1, 2.4.2.15 | - | -
rxn00915: GMP:pyrophosphate phosphoribosyltransferase | PRPP + Guanine → PPi + GMP | cytosol | 2.4.2.7, 2.4.2.8, 2.4.2.22 | - | -
rxn00916: Xanthosine-5'-phosphate:ammonia ligase (AMP-forming) | ATP + NH3 + XMP ⇌ PPi + AMP + H+ + GMP | cytosol | 6.3.4.1, 6.3.5.2 | - | -
rxn01446: Deoxyguanosine:orthophosphate ribosyltransferase | Phosphate + H+ + Deoxyguanosine ⇌ Guanine + deoxyribose-1-phosphate | cytosol | 2.4.2.1, 2.4.2.4 | - | -
rxn01985: Deoxyinosine:orthophosphate ribosyltransferase | Phosphate + H+ + Deoxyinosine ⇌ HYXN + deoxyribose-1-phosphate | cytosol | 2.4.2.1, 2.4.2.4 | - | -
rxn00836: IMP:pyrophosphate phosphoribosyltransferase | PRPP + HYXN → PPi + IMP | cytosol | 2.4.2.8 | - | -
rxn00832: IMP 1,2-hydrolase (decyclizing) | H2O + IMP ⇌ FAICAR | cytosol | 3.5.4.10 | - | -
rxn00834: IMP:NAD+ oxidoreductase | H2O + NAD + IMP ⇌ NADH + H+ + XMP | cytosol | 1.1.1.205 | - | -
rxn00917: Xanthosine-5'-phosphate:L-glutamine amido-ligase (AMP-forming) | H2O + ATP + L-Glutamine + XMP → PPi + AMP + L-Glutamate + H+ + GMP | cytosol | 6.3.5.2 | - | -
rxn00838: IMP:L-aspartate ligase (GDP-forming) | GTP + L-Aspartate + IMP ⇌ Phosphate + GDP + 2 H+ + Adenylosuccinate | cytosol | 6.3.4.4 | - | -
rxn00800: N6-(1,2-Dicarboxyethyl)AMP AMP-lyase | Adenylosuccinate ⇌ AMP + Fumarate | cytosol | 4.3.2.2 | - | -
rxn03136: 1-(5'-Phosphoribosyl)-5-amino-4-(N-succinocarboxamide)-imidazole | SAICAR ⇌ Fumarate + AICAR | cytosol | 4.3.2.2 | - | -
rxn03137: 10-Formyltetrahydrofolate:5'-phosphoribosyl-5-amino-4- | 10-Formyltetrahydrofolate + AICAR → Tetrahydrofolate + FAICAR | cytosol | 2.1.2.3 | - | -
rxn00303: ATP:GTP 3'-pyrophosphotransferase | ATP + GTP → AMP + Guanosine 5'-triphosphate,3'-diphosphate | cytosol | 2.7.6.5 | - | -
rxn00304: GTP:pyruvate O2-phosphotransferase | GDP + Phosphoenolpyruvate → Pyruvate + GTP | cytosol | 2.7.1.40 | - | -
rxn00307: GTP pyrophosphate-lyase (cyclizing) | GTP → PPi + cGMP | cytosol | 4.6.1.1, 4.6.1.2 | - | -
rxn00514: Inosine 5'-triphosphate pyrophosphohydrolase | H2O + ITP → PPi + IMP | cytosol | 3.6.1.8, 3.6.1.19 | - | -
rxn00775: ADPribose ribophosphohydrolase | H2O + ADPribose → AMP + ribose-5-phosphate | cytosol | 3.6.1.13 | - | -
rxn00790: 5-Phosphoribosylamine:pyrophosphate phosphoribosyltransferase | H2O + L-Glutamine + PRPP → PPi + L-Glutamate + 5-Phosphoribosylamine | cytosol | 2.4.2.14 | - | -
rxn02895: 5-Phospho-D-ribosylamine:glycine ligase (ADP-forming) | ATP + Glycine + 5-Phosphoribosylamine → ADP + Phosphate + H+ + GAR | cytosol | 6.3.4.13 | - | -
rxn03004: 10-Formyltetrahydrofolate:5'-phosphoribosylglycinamide | 10-Formyltetrahydrofolate + GAR → H+ + Tetrahydrofolate + N-Formyl-GAR | cytosol | 2.1.2.2 | - | -
rxn03084: 5'-Phosphoribosylformylglycinamide:L-glutamine amido-ligase | H2O + ATP + L-Glutamine + N-Formyl-GAR → ADP + Phosphate + L-Glutamate + H+ + 5'-Phosphoribosylformylglycinamidine | cytosol | 6.3.5.3 | - | -
rxn02937: 2-(Formamido)-N1-(5-phosphoribosyl)acetamidine cyclo-ligase | ATP + 5'-Phosphoribosylformylglycinamidine ⇌ ADP + Phosphate + H+ + AIR | cytosol | 6.3.3.1 | - | -
rxn01137: Adenosine aminohydrolase | H2O + H+ + Adenosine → NH3 + Inosine | cytosol | 3.5.4.4 | - | -
rxn01352: dGTP triphosphohydrolase | H+ + Deoxyguanosine + Triphosphate → H2O + dGTP | cytosol | 3.1.5.1 | - | -
rxn01351: 2'-Deoxyguanosine 5'-triphosphate pyrophosphohydrolase | H2O + dGTP → PPi + dGMP | cytosol | 3.6.1.19 | - | -
rxn01509: ATP:(d)GMP phosphotransferase | ATP + dGMP ⇌ ADP + dGDP | cytosol | 2.7.4.12, 2.7.4.8 | - | -
rxn01354: dATP:pyruvate O2-phosphotransferase | Phosphoenolpyruvate + dGDP → Pyruvate + dGTP | cytosol | 2.7.1.40 | - | -
rxn01544: XMP:pyrophosphate phosphoribosyltransferase | PRPP + XAN → PPi + XMP | cytosol | 2.4.2.22, 2.4.2.8 | - | -
rxn01858: Deoxyadenosine aminohydrolase | H2O + H+ + Deoxyadenosine → NH3 + Deoxyinosine | cytosol | 3.5.4.4 | - | -
rxn01962: XTP pyrophosphohydrolase | H2O + XTP → PPi + XMP | cytosol | 3.6.1.19 | - | -
rxn02518: 2'-Deoxyinosine-5'-triphosphate pyrophosphohydrolase | H2O + dITP → PPi + dIMP | cytosol | 3.6.1.19 | - | -
rxn03147: 1-(5-Phosphoribosyl)-5-amino-4-carboxyimidazole:L-aspartate ligase | ATP + L-Aspartate + 5'-Phosphoribosyl-4-carboxy-5-aminoimidazole → ADP + Phosphate + 2 H+ + SAICAR | cytosol | 6.3.2.6 | - | -
rxn05115: 5-carboxyamino-1-(5-phospho-D-ribosyl)imidazole carboxymutase | 5'-Phosphoribosyl-4-carboxy-5-aminoimidazole → H+ + 5-phosphoribosyl-5-carboxyaminoimidazole | cytosol | 5.4.99.18 | - | -
rxn05233: Ribonucleotide reductase: GDP | GDP + trdrd → H2O + dGDP + trdox | cytosol | 1.17.4.1 | - | -
rxn05234: Ribonucleotide reductase: GTP | GTP + trdrd → H2O + dGTP + trdox | cytosol | 1.17.4.2 | - | -